Tyrosine, Tryptophan, and Phenylalanine Metabolism in Lactobacillus perolens DSM 12744
Subsystem of EMBL GEMs Lactobacillus perolens DSM 12744, a genome-scale metabolic model of Lactobacillus perolens DSM 12744. It holds 16 reactions and 12 genes.
The model file names no subsystems; reactions are grouped by the subsystem or pathway that their identifiers have in BiGG, VMH, KEGG or MetaCyc, so a group may be only a fragment of its pathway.

reaction | equation | compartment | EC | gene rule | PMID
Phenylalanine transaminase | 2-Oxoglutarate + L-Phenylalanine <-> L-Glutamate + Phenylpyruvate | cytosol | 2.6.1.9 | WP_057820176.1 or WP_057820422.1 | -
Tyrosine transaminase | 2-Oxoglutarate + L-Tyrosine <-> 3-(4-Hydroxyphenyl)pyruvate + L-Glutamate | cytosol | 2.6.1.1, 2.6.1.5, 2.6.1.57 | WP_057820176.1 | -
Indolepyruvate ferredoxin oxidoreductase (phenylpyvurate) | CoA + Phenylpyruvate + Ferredoxin (oxidized form 4:2) <-> CO2 + H+ + Phenylacetyl-CoA + Ferredoxin (reduced form 4:2) | cytosol | - | - | -
Shikimate kinase | ATP + Shikimate -> ADP + H+ + Shikimate 5-phosphate | cytosol | 2.7.1.71 | WP_057820162.1 | -
3-phosphoshikimate 1-carboxyvinyltransferase | Phosphoenolpyruvate + Shikimate 5-phosphate <-> 5-O-(1-Carboxyvinyl)-3-phosphoshikimate + Phosphate | cytosol | 2.5.1.19 | WP_057820160.1 | -
Chorismate synthase | 5-O-(1-Carboxyvinyl)-3-phosphoshikimate -> Chorismate + Phosphate | cytosol | 4.2.3.5 | WP_057820158.1 | -
Anthranilate synthase | Chorismate + L-Glutamine -> Anthranilate + L-Glutamate + H+ + Pyruvate | cytosol | 4.1.3.27 | WP_057820896.1 | -
Anthranilate phosphoribosyltransferase | Anthranilate + 5-Phospho-alpha-D-ribose 1-diphosphate -> Diphosphate + N-(5-Phospho-D-ribosyl)anthranilate | cytosol | 2.4.2.18 | WP_057817716.1 | -
Phosphoribosylanthranilate isomerase (irreversible) | N-(5-Phospho-D-ribosyl)anthranilate -> 1-(2-Carboxyphenylamino)-1-deoxy-D-ribulose 5-phosphate | cytosol | 5.3.1.24 | WP_057817712.1 | -
Indole-3-glycerol-phosphate synthase | 1-(2-Carboxyphenylamino)-1-deoxy-D-ribulose 5-phosphate + H+ -> C'-(3-Indolyl)-glycerol 3-phosphate + CO2 + H2O | cytosol | 4.1.1.48 | WP_057817714.1 | -
Tryptophan synthase (indoleglycerol phosphate) | C'-(3-Indolyl)-glycerol 3-phosphate + L-Serine -> Glyceraldehyde 3-phosphate + H2O + L-Tryptophan | cytosol | 4.2.1.20 | WP_057817708.1 and WP_057817710.1 | -
Tryptophan synthase (indoleglycerol phosphate) | C'-(3-Indolyl)-glycerol 3-phosphate -> Glyceraldehyde 3-phosphate + Indole | cytosol | 4.2.1.20 | WP_057817708.1 | -
Tryptophan synthase (indole) | Indole + L-Serine -> H2O + L-Tryptophan | cytosol | 4.2.1.20 | WP_057817710.1 | -
Chorismate mutase | Chorismate -> Prephenate | cytosol | 5.4.99.5 | WP_057821363.1 | -
Prephenate dehydrogenase | NAD+ + Prephenate -> 3-(4-Hydroxyphenyl)pyruvate + CO2 + NADH | cytosol | 1.3.1.12 | WP_057820160.1 | -
Prephenate dehydratase | H+ + Prephenate -> CO2 + H2O + Phenylpyruvate | cytosol | 4.2.1.91 | WP_057821363.1 | -

Genes: WP_057817716.1, WP_057820896.1, WP_057821363.1, WP_057820158.1, WP_057817714.1, WP_057820176.1, WP_057820422.1, WP_057820160.1, WP_057817712.1, WP_057820162.1, WP_057817708.1, WP_057817710.1